# Redox homeostasis > enzymatic reactive oxygen scavenging > superoxide dismutase activities > copper chaperone (CCS)

Organism: Chara braunii
Source: MapMan bin assignment (PLAZA 5.0)

Genes assigned to this bin (1):
- CBR_g27778

Identifier: 10.2.1.4
Parent bin: Redox homeostasis > enzymatic reactive oxygen scavenging > superoxide dismutase activities
